A KEGG organism pathway
Organism: Streptococcus urinalis (Prokaryotes > Bacteria > Bacilli > Streptococcus)
Projected from a reference pathway through KEGG orthologs, so not all of it need apply to this organism.

Reaction sequence 1
(1) 3-Phospho-D-glycerate => 3-Phosphonooxypyruvate. 3-Phospho-D-glycerate + NAD+ <=> 3-Phosphonooxypyruvate + NADH + H+ (R01513, EC 1.1.1.95). Catalysed by D-3-phosphoglycerate dehydrogenase / 2-oxoglutarate reductase: serA (NCTC13766_01673), hprA (NCTC13766_01851).
(2) 3-Phosphonooxypyruvate => O-Phospho-L-serine. O-Phospho-L-serine + 2-Oxoglutarate <=> 3-Phosphonooxypyruvate + L-Glutamate (R04173, EC 2.6.1.52). Catalysed by phosphoserine aminotransferase: serC_1 (NCTC13766_01675).
(3) O-Phospho-L-serine => L-Serine. O-Phospho-L-serine + H2O <=> L-Serine + Orthophosphate (R00582, EC 3.1.3.3). Catalysed by phosphoserine phosphatase: serB (NCTC13766_00867).

Reaction sequence 2 (genes listed for only part of it)
(1) D-Ribulose 5-phosphate + Formaldehyde => D-arabino-Hex-3-ulose 6-phosphate. Reaction R05338. No gene is listed for this step.
(2) D-arabino-Hex-3-ulose 6-phosphate => D-Fructose 6-phosphate. Reaction R05339. No gene is listed for this step.
(3) D-Fructose 6-phosphate => D-Fructose 1,6-bisphosphate. ATP + D-Fructose 6-phosphate <=> ADP + D-Fructose 1,6-bisphosphate (R00756, EC 2.7.1.11). Catalysed by 6-phosphofructokinase 1: pfkA (NCTC13766_01270).
(4) D-Fructose 1,6-bisphosphate <=> D-Glyceraldehyde 3-phosphate. D-Fructose 1,6-bisphosphate <=> Glycerone phosphate + D-Glyceraldehyde 3-phosphate (R01068, EC 4.1.2.13). Catalysed by fructose-bisphosphate aldolase, class II: fba_1 (NCTC13766_00325).

Further reactions
  Glycine => L-Serine. 5,10-Methylenetetrahydrofolate + Glycine + H2O <=> Tetrahydrofolate + L-Serine (R00945, EC 2.1.2.1). Catalysed by glycine hydroxymethyltransferase: glyA (NCTC13766_01066).
  2-Phospho-D-glycerate <=> Phosphoenolpyruvate. 2-Phospho-D-glycerate <=> Phosphoenolpyruvate + H2O (R00658, EC 4.2.1.11). Catalysed by enolase 1/2/3: eno (NCTC13766_00870).
  Phosphoenolpyruvate => Oxaloacetate. Orthophosphate + Oxaloacetate <=> H2O + Phosphoenolpyruvate + CO2 (R00345, EC 4.1.1.31). Catalysed by phosphoenolpyruvate carboxylase: ppc (NCTC13766_01454).
  Acetate <=> Acetyl phosphate. ATP + Acetate <=> ADP + Acetyl phosphate (R00315, EC 2.7.2.1). Catalysed by acetate kinase: ackA_2 (NCTC13766_02104), ackA_3 (NCTC13766_02105).
  Acetyl phosphate <=> Acetyl-CoA. Acetyl-CoA + Orthophosphate <=> CoA + Acetyl phosphate (R00230, EC 2.3.1.8). Catalysed by phosphate acetyltransferase: eutD (NCTC13766_01046).
  L-Serine => 5,10-Methylenetetrahydromethanopterin. L-Serine + 5,6,7,8-Tetrahydromethanopterin <=> 5,10-Methylenetetrahydromethanopterin + Glycine + H2O (R09099, EC 2.1.2.1). Catalysed by glycine hydroxymethyltransferase: glyA.
  2-Phospho-D-glycerate <=> 3-Phospho-D-glycerate (R01518, EC 5.4.2.11). Catalysed by 2,3-bisphosphoglycerate-dependent phosphoglycerate mutase: gpmA_1 (NCTC13766_00582).

The pathway described above: Methane metabolism - Streptococcus urinalis
KEGG pathway surn00680
Class: Metabolism > Energy metabolism

Methane is metabolized principally by methanotrophs and methanogens in the global carbon cycle. Methanotrophs consume methane as the only source of carbon, while methanogens produce methane as a metabolic byproduct. Methylotrophs, which are microorganisms that can obtain energy for growth by oxidizing one-carbon compounds, such as methanol and methane, are situated between methanotrophs and methanogens. Methanogens can obtain energy for growth by converting a limited number of substrates to methane under anaerobic conditions. Three types of methanogenic pathways are known: CO2 to methane, methanol to methane, and acetate to methane. Methanogens use 2-mercaptoethanesulfonate (CoM; coenzyme M) as the terminal methyl carrier in methanogenesis and have four enzymes for CoM biosynthesis. Coenzyme B-Coenzyme M heterodisulfide reductase (Hdr), requiring for the final reaction steps of methanogenic pathway, is divided into two types: cytoplasmic HdrABC in most methanogens and membrane-bound HdrED in Methanosarcina species. In methanotrophs and methyltrophs methane is oxidized to form formaldehyde, which is at the diverging point for further oxidation to CO2 for energy source and assimilation for biosynthesis. There are three pathways that convert formaldehyde to C2 or C3 compounds: serine pathway, ribulose monophosphate pathway, and xylulose monophosphate pathway. The first two pathways are found in prokaryotes and the third is found in yeast. As a special case of methylotrophs, various amines can be used as carbon sources in trimethylamine metabolism.

Modules complete in this genome
  Serine biosynthesis, glycerate-3P => serine (M00020)
